phosphatidylglycerol biosynthesis II (non-plastidic)

Organism: Theobroma cacao
Source: CocoaCyc enzyme list, placed on PMN pathways by enzyme name (computationally predicted pathway/genome database)

Reaction steps:
[CDP-diacylglycerol biosynthesis I]
1. glycerone phosphate + NAD(P)H + H+ => sn-glycerol 3-phosphate + NAD(P)+ (EC 1.1.1.94; GLYC3PDEHYDROGBIOSYN-RXN)
   no enzyme is linked to this step in the database
2. an acyl-CoA + sn-glycerol 3-phosphate => a 2-lysophosphatidate + coenzyme A (EC 2.3.1.15; RXN-1381)
   enzyme: acyl-CoA:sn-glycerol-3-phosphate 1-O-acyltransferase, encoded by Thecc.02G236000, Thecc.08G114200, Thecc.01G358100, Thecc.10G037300, Thecc.03G310400, Thecc.01G317800, Thecc.08G114300, Thecc.01G162400, Thecc.05G324700, Thecc.05G020000, Thecc.04G106700, Thecc.04G068500, Thecc.02G046900
3. an acyl-CoA + a 2-lysophosphatidate => a phosphatidate + coenzyme A (EC 2.3.1.51; RXN-1623)
   enzyme: acyl-CoA:1-acyl-sn-glycerol-3-phosphate 2-O-acyltransferase, encoded by Thecc.08G038200, Thecc.07G038600, Thecc.07G038700, Thecc.08G021900, Thecc.05G162400, Thecc.02G122000, Thecc.09G231600, Thecc.05G239700, Thecc.09G231800, Thecc.09G029500
4. CTP + a phosphatidate + H+ => a CDP-diacylglycerol + diphosphate (EC 2.7.7.41; CDPDIGLYSYN-RXN)
   enzyme: CTP:phosphatidate cytidyltransferase, encoded by Thecc.07G028200, Thecc.01G382500, Thecc.02G003100, Thecc.06G232300
5. a CDP-diacylglycerol + sn-glycerol 3-phosphate => CMP + a phosphatidylglycerophosphate + H+ (EC 2.7.8.5; PHOSPHAGLYPSYN-RXN)
   enzyme: phosphatidylglycerophosphate synthase, encoded by Thecc.10G064100
6. a phosphatidylglycerophosphate + H2O => a phosphatidylglycerol + phosphate (EC 3.1.3.27; PGPPHOSPHA-RXN)
   enzyme: phosphatidylglycerophosphatase, encoded by Thecc.01G161100

Genes (29): Thecc.02G236000, Thecc.08G114200, Thecc.01G358100, Thecc.10G037300, Thecc.03G310400, Thecc.01G317800, Thecc.08G114300, Thecc.01G162400, Thecc.05G324700, Thecc.05G020000, Thecc.04G106700, Thecc.04G068500, Thecc.02G046900, Thecc.08G038200, Thecc.07G038600, Thecc.07G038700, Thecc.08G021900, Thecc.05G162400, Thecc.02G122000, Thecc.09G231600, Thecc.05G239700, Thecc.09G231800, Thecc.09G029500, Thecc.07G028200, Thecc.01G382500, Thecc.02G003100, Thecc.06G232300, Thecc.10G064100, Thecc.01G161100

Identifier: PWY4FS-8
Pathway class: Phosphatidylglycerol Biosynthesis
Sub-pathways: CDP-diacylglycerol biosynthesis I
Evidence in the reference record: computational

Summary (from the reference record of this pathway):
The biosynthesis of phosphatidylglycerol occurs at three subcellular locations, chloroplast, mitochondrion and ER. The chloroplastidic pathway (phosphatidylglycerol biosynthesis I (plastidic)) utilizes acyl-ACP as the acyl-donor [PMID 16774646], whereas the non-chloroplastidic pathway (depicted here) uses acyl-CoA as the acyl-donor.
